FAD biosynthesis in Spiroplasma mirum ATCC 29335

Class: Cofactor biosynthesis. Proteins placed by automatic annotation (unreviewed entries).

Sub-pathway: FAD from FMN
Step 1 of 1: FAD synthase (EC 2.7.7.2). Genes: P344_04475 (W6AM37)
  FMN + ATP + H(+) = FAD + diphosphate [RHEA:17237]
